One subsystem of Hypericibacter-adhaerens (paromita98/RECONSTRUCTION-OF-GENOME-SCALE-METABOLIC-MODEL), a genome-scale metabolic model of Hypericibacter adhaerens: 9 reactions.

reaction | equation | compartment | EC | gene rule | PMID
Androsterone:NAD+ oxidoreductase | NAD + Androsterone <-> H+ + NADH + Androstanedione | cytosol | 1.1.1.213 | - | -
Androsterone:NADP+ oxidoreductase | NADP + Androsterone <-> H+ + NADPH + Androstanedione | cytosol | 1.1.1.213 | - | -
3alpha,7alpha-Dihydroxy-5beta-cholestane:NAD+ oxidoreductase (B-specific) | NAD + 5beta-Cholestane-3alpha,7alpha-diol <-> H+ + NADH + 7alpha-Hydroxy-5beta-cholestan-3-one | cytosol | 1.1.1.213 | - | -
3alpha,7alpha-Dihydroxy-5beta-cholestane:NADP+ oxidoreductase (B-specific) | NADP + 5beta-Cholestane-3alpha,7alpha-diol <-> H+ + NADPH + 7alpha-Hydroxy-5beta-cholestan-3-one | cytosol | 1.1.1.213 | - | -
3alpha,7alpha,12alpha-Trihydroxy-5beta-cholestane:NAD+ oxidoreductase (B-specific) | NAD + 3alpha,7alpha,12alpha-Trihydroxycoprostane <-> H+ + NADH + 7alpha,12alpha-Dihydroxy-5beta-cholestan-3-one | cytosol | 1.1.1.213 | - | -
3alpha,7alpha,12alpha-Trihydroxy-5beta-cholestane:NADP+ oxidoreductase (B-specific) | NADP + 3alpha,7alpha,12alpha-Trihydroxycoprostane <-> H+ + NADPH + 7alpha,12alpha-Dihydroxy-5beta-cholestan-3-one | cytosol | 1.1.1.213 | - | -
3alpha-hydroxy-5alpha-pregnan-20-one:NADP+ 3-oxidoreductase(A-specific) | H+ + NADPH + 5alpha-Pregnane-3,20-dione <-> NADP + 3-alpha-OH DHP | cytosol | 1.1.1.213 | - | -
3alpha,21-dihydroxy-5alpha-pregnan-20-one:NADP+ 3-oxidoreductase(A-specific) | H+ + NADPH + Allopregnane-21-ol-3,20-dione <-> NADP + 5-alpha-THDOC | cytosol | 1.1.1.213 | - | -
5alpha-pregnane-3alpha,20alpha-diol:NADP+ oxidoreductase(A-specific) | H+ + NADPH + Allopregnan-20alpha-ol-3-one <-> NADP + Allopregnane-3alpha,20alpha-diol | cytosol | 1.1.1.213 | - | -

Subsystem: backdoor pathway of androgen biosynthesis